Lysine Degradation I (SMP0121267, PW122575)

Organism: Pseudomonas aeruginosa
Category: Metabolite Pathway / Metabolic
Propagated by homology from SMP0000795

Summary
Lysine is an essential amino acid used in protein synthesis. Lysine can be transported into the cell by probable cadaverine (also known as lysine antiporter). Once inside the cell, lysine is decarboxylated by lysine decarboxylase to cadaverine. Cadaverine can then exit the cell via the same type of transporter as lysine (probable cadaverine). Alternatively, lysine can be produced during lysine biosynthesis (from aspartic acid) inside the cell and used in the same pathway.

Metabolites
Cadaverine; Carbon dioxide; Hydrogen Ion; L-Lysine

Reactions
1. Transport: L-Lysine [Periplasmic Space] => L-Lysine [Cytosol]
2. L-Lysine + Hydrogen Ion => Carbon dioxide + Cadaverine; catalysed by lysine decarboxylase 1; EC 4.1.1.18; in Cytoplasm
3. Transport: Cadaverine [Periplasmic Space] + L-Lysine [Cytosol] => Cadaverine [Cytosol] + L-Lysine [Periplasmic Space]
4. Hydrogen Ion + L-Lysine => Cadaverine + Carbon dioxide; catalysed by lysine decarboxylase 2; EC 4.1.1.18; in Cytosol

Linked pathways
Lysine Biosynthesis (SMP0000794) via L-Lysine

References
PMID 2158926, PMID 1311296, PMID 10984043